Pathway: Flagellar assembly - Fuscovulum ytuae
KEGG pathway fyt02040
Organism: Fuscovulum ytuae (Prokaryotes > Bacteria > Alphaproteobacteria > Fuscovulum)
Derived from the reference map by orthology, which does not show that the pathway is active here.
Class: Cellular Processes > Cell motility

[Genes]
* QF092_03105: flagellar motor switch protein FliM [K02416]
* QF092_04680: flagellar motor switch protein FliG [K02410]
* rpoD (QF092_08525): RNA polymerase sigma factor RpoD [K03086]
* rpoN (QF092_10665): RNA polymerase factor sigma-54 [K03092]
* QF092_11390: RNA polymerase sigma factor FliA [K02405]
* flhA (QF092_11400): flagellar biosynthesis protein FlhA [K02400]
* QF092_11405: outer membrane protein FlgP [K09860]
* flgA (QF092_11415): flagellar basal body P-ring formation chaperone FlgA [K02386]
* flgM (QF092_11420): flagellar biosynthesis anti-sigma factor FlgM [K02398]
* QF092_11460: flagellar secretion chaperone FliS [K02422]
* QF092_11510: two-component system, response regulator FlrC [K10943]
* QF092_11515: flagellar hook-basal body complex protein FliE [K02408]
* fliF (QF092_11520): flagellar basal-body MS-ring/collar protein FliF [K02409]
* fliG (QF092_11525): flagellar motor switch protein FliG [K02410]
* QF092_11530: flagellar assembly protein FliH [K02411]
* QF092_11535: FliI\/YscN family ATPase [K02412; EC 7.4.2.8]
* QF092_11545: flagellar hook-length control protein FliK [K02414]
* QF092_11550: flagellar protein FliL [K02415]
* fliM (QF092_11555): flagellar motor switch protein FliM [K02416]
* fliN (QF092_11560): flagellar motor switch protein FliN [K02417]
* QF092_11570: flagellar protein FliO/FliZ [K02418]
* fliP (QF092_11575): flagellar type III secretion system pore protein FliP [K02419]
* fliQ (QF092_11580): flagellar biosynthesis protein FliQ [K02420]
* fliR (QF092_11585): flagellar biosynthetic protein FliR [K02421]
* QF092_11590: flagellar biosynthesis protein FlhB [K02401]
* rpoN (QF092_11610): RNA polymerase factor sigma-54 [K03092]
* QF092_11615: flagellin [K02406]
* QF092_11620: chemotaxis protein MotA [K02556]
* QF092_11625: chemotaxis protein MotB [K02557]
* fliD (QF092_11630): flagellar filament capping protein FliD [K02407]
* QF092_11635: sigma-54 dependent transcriptional regulator, flagellar regulatory protein [K10941]
* flgL (QF092_11645): flagellar hook-associated protein FlgL [K02397]
* QF092_11650: flagellar hook-associated protein 1 [K02396]
* QF092_11655: peptidoglycan hydrolase FlgJ [K02395]
* QF092_11660: flagellar P-ring protein FlgI [K02394]
* QF092_11665: flagellar L-ring protein FlgH [K02393]
* flgG (QF092_11670): flagellar basal-body rod protein FlgG [K02392]
* QF092_11675: flagellar basal-body rod protein FlgF [K02391]
* QF092_11680: flagellar hook protein FlgE [K02390]
* QF092_11685: flagellar basal-body rod modification protein FlgD [K02389]
* flgC (QF092_11690): flagellar basal body rod protein FlgC [K02388]
* flgB (QF092_11695): flagellar basal body rod protein FlgB [K02387]
* QF092_13300: flagellar basal-body rod modification protein FlgD [K02389]
* QF092_13315: peptidoglycan hydrolase FlgJ [K02395]
* QF092_13335: chemotaxis protein MotB [K02557]

[Related pathways]
* Bacterial chemotaxis; Bacterial secretion system
